# Photosynthesis > photophosphorylation > ATP synthase complex > assembly > assembly factor (BFA3)

Organism: Musa acuminata
Source: MapMan bin assignment (PLAZA 5.0)

Genes assigned to this bin (1):
- Ma07_g05840

Identifier: 1.1.9.3.3
Parent bin: Photosynthesis > photophosphorylation > ATP synthase complex > assembly
